Melissococcus plutonius ATCC 35311

Carbohydrate-active enzymes of this genome, by CAZy family (locus or protein name [GenBank protein]).
Taxonomy ID: 940190
Lineage: cellular organisms; Bacteria; Bacillati; Bacillota; Bacilli; Lactobacillales; Enterococcaceae; Melissococcus; Melissococcus plutonius
Glycoside Hydrolases (GH) in 47 proteins; GlycosylTransferases (GT) in 24 proteins; Polysaccharide Lyases (PL) in 5 proteins; Carbohydrate Esterases (CE) in 4 proteins; Auxiliary Activitys (AA) in 1 proteins; Carbohydrate-Binding Modules (CBM) in 6 proteins

GH1
  MPTP_0791 [BAK21257.1]
  MPTP_1788 [BAK22211.1]
  MPTP_1911 [BAK22302.1]
  MPTP_0428+MPTP_0429 [BAK20907.1]
GH2
  MPTP_0027 [BAK20526.1]
  MPTP_1936 [BAK22326.1]
GH3
  MPTP_1903 [BAK22294.1]
GH5
  MPTP_0437 [BAK20916.1]
GH13
  MPTP_0659 [BAK21127.1]
  MPTP_0966 [BAK21425.1]
GH18
  MPTP_0453 (fragment) [BAK20932.1]
GH20
  MPTP_0198 (fragment) [BAK20697.1]
GH23
  MPTP_1149 [BAK21600.1]
GH28
  MPTP_0484 [BAK20962.1]
GH30
  MPTP_0025 (fragment) [BAK20524.1]
  MPTP_0026 (fragment) [BAK20525.1]
GH35
  MPTP_0413 [BAK20894.1]
GH36
  MPTP_0449 [BAK20928.1]
GH39+CBM35+CBM35
  MPTP_0450 [BAK20929.1]
GH42
  MPTP_0030 [BAK20529.1]
GH43
  MPTP_0105 [BAK20604.1]
  MPTP_0495 [BAK20972.1]
  MPTP_1984 [BAK22371.1]
  MPTP_0028+MPTP_0029 [BAK20527.1]
  MPTP_1200+MPTP_1199 [BAK21650.1]
  MPTP_1919 (fragment) [BAK22309.1]
GH43+CBM91
  MPTP_0479 (fragment) [BAK20957.1]
  MPTP_1899+MPTP_1898 [BAK22289.1]
GH51
  MPTP_0106 [BAK20605.1]
GH65
  MPTP_0050 [BAK20549.1]
GH73
  MPTP_1365 [BAK21795.1]
  MPTP_1670 [BAK22096.1]
GH73+CBM50+CBM50+CBM50
  MPTP_1663 [BAK22090.1]
GH78
  MPTP_1902 [BAK22293.1]
GH88
  MPTP_0404 [BAK20886.1]
GH92
  MPTP_0507+MPTP_0506 [BAK20982.1]
GH93
  MPTP_1982 [BAK22369.1]
GH105
  MPTP_0474 [BAK20952.1]
  MPTP_1710 [BAK22135.1]
GH115
  MPTP_1996 [BAK22383.1]
GH125
  MPTP_0509 [BAK20985.1]
GH146
  MPTP_0197 [BAK20696.1]
GH151
  MPTP_1294 [BAK21739.1]
GH154
  MPTP_0403 [BAK20885.1]
GH170
  MPTP_0334 [BAK20819.1]
  MPTP_1295 [BAK21740.1]
GHnc
  MPTP_1404 (fragment) [BAK21833.1]
GT2
  MPTP_1609 [BAK22037.1]
  MPTP_0799 [BAK21264.1]
  MPTP_0516 [BAK20991.1]
  MPTP_0538 [BAK21013.1]
  MPTP_0800 [BAK21265.1]
  MPTP_0801 [BAK21266.1]
  MPTP_0806 [BAK21271.1]
  MPTP_0819 [BAK21283.1]
  MPTP_0812 (fragment) [BAK21276.1]
  MPTP_0818 [BAK21282.1]
GT2+GT2
  MPTP_0813 [BAK21277.1]
GT4
  MPTP_0565 [BAK21033.1]
  MPTP_0564 [BAK21032.1]
  MPTP_0530+MPTP_0531 [BAK21005.1]
  MPTP_0534+MPTP_0535 [BAK21009.1]
GT5
  MPTP_1369 [BAK21799.1]
GT28
  MPTP_0772 [BAK21238.1]
GT32
  MPTP_0825 (fragment) [BAK21289.1]
  MPTP_1578 (fragment) [BAK22006.1]
GT51
  MPTP_0648 [BAK21116.1]
  MPTP_1022 [BAK21480.1]
  MPTP_0939 [BAK21398.1]
GT119
  MPTP_1088 [BAK21542.1]
  MPTP_1089 [BAK21543.1]
PL1
  MPTP_1720 [BAK22145.1]
PL4
  MPTP_0357 [BAK20841.1]
  MPTP_1756+MPTP_1755 (fragment) [BAK22178.1]
PL9
  MPTP_1486 [BAK21915.1]
PL33
  MPTP_0399 [BAK20881.1]
CE8
  MPTP_0476 (fragment) [BAK20954.1]
CE9
  MPTP_0970 [BAK21429.1]
CE12
  MPTP_0358 [BAK20842.1]
  MPTP_0468 [BAK20946.1]
AA10
  MPTP_0965 [BAK21424.1]
CBM50
  MPTP_1692 [BAK22118.1]
  MPTP_1718 [BAK22143.1]